XMP biosynthesis via de novo pathway in Ectothiorhodosinus mongolicus

Class: Purine metabolism. Proteins placed by automatic annotation (unreviewed entries).

Sub-pathway: XMP from IMP
Step 1 of 1: IMP dehydrogenase (EC 1.1.1.205). Genes: guaB (SAMN05216526_0464, A0A1R3VNA2)
  IMP + NAD(+) + H2O = XMP + NADH + H(+) [RHEA:11708]
